Organism: Phytophthora rubi. Proteins placed by automatic annotation (unreviewed entries).

Member: enoyl-CoA hydratase (EC 4.2.1.17); long-chain-3-hydroxyacyl-CoA dehydrogenase (EC 1.1.1.211). Genes: PR003_g10217 (A0A6A4FQ10)
  a (3S)-3-hydroxyacyl-CoA = a (2E)-enoyl-CoA + H2O [RHEA:16105]
  a 4-saturated-(3S)-3-hydroxyacyl-CoA = a (3E)-enoyl-CoA + H2O [RHEA:20724]
  (3S)-hydroxyoctanoyl-CoA + NAD(+) = 3-oxooctanoyl-CoA + NADH + H(+) [RHEA:31195]
  (3S)-3-hydroxydodecanoyl-CoA + NAD(+) = 3-oxododecanoyl-CoA + NADH + H(+) [RHEA:31179]
  (3S)-3-hydroxydodecanoyl-CoA = (2E)-dodecenoyl-CoA + H2O [RHEA:31075]
  (3S)-hydroxyoctanoyl-CoA = (2E)-octenoyl-CoA + H2O [RHEA:31199]
  (3S)-hydroxytetradecanoyl-CoA + NAD(+) = 3-oxotetradecanoyl-CoA + NADH + H(+) [RHEA:31167]
  1'-[1,2-di-(9Z,12Z-octadecadienoyl)-sn-glycero-3-phospho]-3'-[1-(9Z,12Z-octadecadienoyl)-sn-glycero-3-phospho]-glycerol + hexadecanoyl-CoA = 1'-[1,2-di-(9Z,12Z-octadecadienoyl)-sn-glycero-3-phospho]-3'-[1-(9Z,12Z-octadecadienoyl)-2-hexadecanoyl-sn-glycero-3-phospho]-glycerol + CoA [RHEA:43680]
  1'-[1,2-di-(9Z,12Z-octadecadienoyl)-sn-glycero-3-phospho]-3'-[1-(9Z,12Z-octadecadienoyl)-sn-glycero-3-phospho]-glycerol + (9Z,12Z)-octadecadienoyl-CoA = 1',3'-bis-[1,2-di-(9Z,12Z-octadecadienoyl)-sn-glycero-3-phospho]-glycerol + CoA [RHEA:43672]
  1'-[1,2-di-(9Z,12Z-octadecadienoyl)-sn-glycero-3-phospho]-3'-[1-(9Z,12Z-octadecadienoyl)-sn-glycero-3-phospho]-glycerol + (9Z)-octadecenoyl-CoA = 1'-[1,2-di-(9Z,12Z-octadecadienoyl)-sn-glycero-3-phospho]-3'-[1-(9Z,12Z-octadecadienoyl)-2-(9Z-octadecenoyl)-sn-glycero-3-phospho]-glycerol + CoA [RHEA:43676]
  a long-chain (3S)-3-hydroxy fatty acyl-CoA + NAD(+) = a long-chain 3-oxo-fatty acyl-CoA + NADH + H(+) [RHEA:52656]
Member: long-chain-acyl-CoA dehydrogenase (EC 1.3.8.8); medium-chain acyl-CoA dehydrogenase (EC 1.3.8.7). Genes: PR003_g19242 (A0A6A3K5I4)
  a long-chain 2,3-saturated fatty acyl-CoA + oxidized [electron-transfer flavoprotein] + H(+) = a long-chain (2E)-enoyl-CoA + reduced [electron-transfer flavoprotein] [RHEA:17721]
  a medium-chain 2,3-saturated fatty acyl-CoA + oxidized [electron-transfer flavoprotein] + H(+) = a medium-chain (2E)-enoyl-CoA + reduced [electron-transfer flavoprotein] [RHEA:14477]
Member: beta-ketoacyl-[acyl-carrier-protein] synthase I (EC 2.3.1.41); 3-oxoacyl-[acyl-carrier-protein] reductase (EC 1.1.1.100). Genes: PR003_g20052 (A0A6A4DUC6)
  a fatty acyl-[ACP] + malonyl-[ACP] + H(+) = a 3-oxoacyl-[ACP] + holo-[ACP] + CO2 [RHEA:22836]
  a (3R)-hydroxyacyl-[ACP] + NADP(+) = a 3-oxoacyl-[ACP] + NADPH + H(+) [RHEA:17397]
Other members. Genes: PR003_g8374 (A0A6A3N629)

Pathway: fatty acid beta-oxidation (lipid metabolism) in Phytophthora rubi.
